Cellular respiration > oxidative phosphorylation > NADH dehydrogenase complex > non-core modules > alpha subcomplex > component NDUFA9
Ceratophyllum demersum, MapMan bin assignment (PLAZA 5.0)

Identifier: 2.4.1.4.1.8
Parent bin: Cellular respiration > oxidative phosphorylation > NADH dehydrogenase complex > non-core modules > alpha subcomplex

Genes assigned to this bin (2):
- CDE02G1088
- CDE09G1390
